GMP biosynthesis in Cercocebus atys

Class: Purine metabolism. Proteins placed by automatic annotation (unreviewed entries).

Sub-pathway: GMP from XMP (L-Gln route)
Step 1 of 1: GMP synthase (glutamine-hydrolyzing) (EC 6.3.5.2). Genes: ENSCATG00000031121.1 (A0A2K5LNC2)
  XMP + L-glutamine + ATP + H2O = GMP + L-glutamate + AMP + diphosphate + 2 H(+) [RHEA:11680]
